Pentose phosphate pathway in Fusobacterium periodonticum ATCC 33693
Subsystem of AGORA2 Fusobacterium periodonticum ATCC 33693, a genome-scale metabolic model of Fusobacterium periodonticum ATCC 33693, version 2.01. It holds 10 reactions and 14 genes.

- alpha-D-Ribose 1-phosphate <-> alpha-D-Ribose 5-phosphate in the cytosol. Phosphopentomutase (EC 5.4.2.-, 5.4.2.2, 5.4.2.7), encoded by kamA [WP_005971269.1] or kamA [FUSPEROL_RS02120].
- ATP + alpha-D-Ribose 5-phosphate <-> AMP + H+ + 5-Phospho-alpha-D-ribose 1-diphosphate in the cytosol. Phosphoribosylpyrophosphate Synthetase (EC 2.7.6.1), encoded by FUSPEROL_RS03490 or FUSPEROL_RS03490 [WP_005971885.1] or FUSPEROL_RS10625 [WP_005975138.1].
- alpha-D-Ribose 5-phosphate <-> D-ribulose 5-phosphate(2-) in the cytosol. Ribose-5-Phosphate Isomerase (EC 5.3.1.6), encoded by 546275.3.776_40.peg.
- D-ribulose 5-phosphate(2-) <-> D-xylulose 5-phosphate(2-) in the cytosol. Ribulose 5-Phosphate 3-Epimerase (EC 5.1.3.1), encoded by (rpe [WP_005972113.1] or rpe [FUSPEROL_RS04005]) or (FUSPEROL_RS02030 [WP_005971231.1] or rfbC [FUSPEROL_RS04780] or WP_050755286.1).
- H+ + Thiamine diphosphate + D-xylulose 5-phosphate(2-) <-> alpha,beta-Dihydroxyethyl-ThDP + Glyceraldehyde 3-phosphate in the cytosol. D-xylulose-5-phosphate:thiamin diphosphate glycolaldehydetransferase, encoded by dxs [WP_005975795.1] or FUSPEROL_RS00605 [WP_039984055.1].
- alpha-D-Ribose 5-phosphate + D-xylulose 5-phosphate(2-) <-> Glyceraldehyde 3-phosphate + Sedoheptulose 7-phosphate in the cytosol. Transketolase (EC 2.2.1.1), encoded by 546275.3.1257_43.peg or 546275.3.1258_44.peg.
- D-Erythrose 4-phosphate + D-xylulose 5-phosphate(2-) <-> D-Fructose 6-phosphate + Glyceraldehyde 3-phosphate in the cytosol. Transketolase (EC 2.2.1.1), encoded by 546275.3.1257_43.peg or 546275.3.1258_44.peg.
- ATP + Sedoheptulose 7-phosphate -> ADP + H+ + Sedoheptulose 1,7-bisphosphate in the cytosol. ATPSedoheptulose 7-phosphate 1-phosphotransferase (EC 2.7.1.11), encoded by pfkA [WP_039984082.1] or pfkA [FUSPEROL_RS01400].
- Sedoheptulose 1,7-bisphosphate <-> Dihydroxyacetone phosphate + D-Erythrose 4-phosphate in the cytosol. Sedoheptulose 1,7-bisphosphate D-glyceraldehyde-3-phosphate-lyase (EC 4.1.2.13), encoded by FUSPEROL_RS02610.
- 2-Deoxy-D-ribose 1-phosphate <-> 2-deoxy-D-ribose 5-phosphate(2-) in the cytosol. 2-Deoxy-D-Ribose 1-Phosphate 1, 5-Phosphomutase Ec:5.4.2.7, encoded by kamA [WP_005971269.1] or kamA [FUSPEROL_RS02120].